One subsystem of EMBL GEMs Acinetobacter ursingii DSM 16037 CIP 107286, a genome-scale metabolic model of Acinetobacter ursingii DSM 16037 CIP 107286: 17 reactions and 14 genes.
The model file names no subsystems; reactions are grouped by the subsystem or pathway that their identifiers have in BiGG, VMH, KEGG or MetaCyc, so a group may be only a fragment of its pathway.

reaction | equation | compartment | EC | gene rule | PMID
4-Coumarate:Coa Ligase (AMP-Forming) | ATP + CoA + Trans 4 Hydroxycinnamate → AMP + Diphosphate + P coumaroyl CoA C30H38N7O18P3S1 | cytosol | 6.2.1.12 | WP_004987184.1 | -
Enoyl CoA hydratasealdolase | H2O + P coumaroyl CoA C30H38N7O18P3S1 → Acetyl-CoA + 4-Hydroxybenzaldehyde | cytosol | - | WP_004987181.1 | -
4 hydroxybenzoate NADPHoxygen oxidoreductase  3 hydroxylating | 4-Hydroxybenzoate + H+ + NADPH + O2 → H2O + NADP+ + 3,4-Dihydroxybenzoate | cytosol | 1.14.13.33 | WP_004987727.1 | -
Protocatechuate 3 4 dioxygenase | O2 + 3,4-Dihydroxybenzoate → 2 H+ + Cis,cis-Butadiene-1,2,4-tricarboxylate | cytosol | 1.13.11.3 | WP_004987709.1 and WP_004987713.1 | -
MUCCY kt | H+ + Cis,cis-Butadiene-1,2,4-tricarboxylate → 4-Carboxymuconolactone | cytosol | 5.5.1.2 | WP_004987702.1 | -
4CMLCL kt | H+ + 4-Carboxymuconolactone → CO2 + 5-Oxo-4,5-dihydrofuran-2-acetate | cytosol | 4.1.1.44 | WP_004987708.1 | -
3-oxoadipate enol-lactone hydrolase | H2O + 5-Oxo-4,5-dihydrofuran-2-acetate → H+ + 3-Oxoadipate | cytosol | 3.1.1.24 | WP_004987705.1 | -
3-oxoadipate CoA-transferase | Succinyl-CoA + 3-Oxoadipate → 3-Oxoadipyl-CoA + Succinate | cytosol | 2.8.3.6 | WP_004987694.1 and WP_004987698.1 | -
Feruloyl coenzyme A synthetase  AMP forming | ATP + CoA + 3,4-Dihydroxy-trans-cinnamate → AMP + Diphosphate + Caffeoyl-CoA | cytosol | 6.2.1.12 | WP_004987184.1 | -
Enoyl CoA hydratasealdolase | H2O + Caffeoyl-CoA → Acetyl-CoA + 3,4-dihydroxybenzaldehyde | cytosol | - | WP_004987181.1 | -
VNDH 3 | H2O + NAD+ + 3,4-dihydroxybenzaldehyde → 2 H+ + NADH + 3,4-Dihydroxybenzoate | cytosol | - | WP_004987182.1 | -
Coniferyl alcohol dehydrogenase | NAD+ + Coniferol → H+ + NADH + Coniferyl aldehyde | cytosol | - | - | -
Coniferyl aldehyde dehydrogenase | H2O + NAD+ + Coniferyl aldehyde → 2 H+ + NADH + Ferulate | cytosol | 1.2.1.68 | WP_004991359.1 | -
Feruloyl coenzyme A synthetase  AMP forming | ATP + CoA + Ferulate → AMP + Diphosphate + Feruloyl-CoA | cytosol | 6.2.1.34 | WP_004987184.1 | -
Enoyl coa hydratasealdolase | H2O + Feruloyl-CoA → Acetyl-CoA + Vanillin | cytosol | 4.1.2.41 | WP_004987181.1 | -
VanillinNAD oxidoreductase | H2O + NAD+ + Vanillin → 2 H+ + NADH + Vanillate | cytosol | 1.2.1.67 | WP_004987182.1 | -
Vanillateoxygen oxidoreductase  demethylating | H+ + NADH + O2 + Vanillate → Formaldehyde + H2O + NAD+ + 3,4-Dihydroxybenzoate | cytosol | 1.14.13.82 | WP_004990795.1 and WP_004990798.1 | -

Genes: WP_004987694.1, WP_004987698.1, WP_004987184.1, WP_004987708.1, WP_004987727.1, WP_004987181.1, WP_004991359.1, WP_004987702.1, WP_004987705.1, WP_004987709.1, WP_004987713.1, WP_004987182.1, WP_004990795.1, WP_004990798.1

Subsystem: Aromatic Compounds Degradation, B Ketoadipate pathway